# Arginine and proline metabolism - Microbacterium hominis
KEGG pathway mhos00330
Organism: Microbacterium hominis (Prokaryotes > Bacteria > Actinomycetota > Microbacterium)
Derived from the reference map by orthology, which does not show that the pathway is active here.
Only part of this genome's gene assignments is listed here.
Class: Metabolism > Amino acid metabolism

Reactions:
* L-Glutamate => L-Glutamyl 5-phosphate. ATP + L-Glutamate <=> ADP + L-Glutamyl 5-phosphate (R00239, EC 2.7.2.11). Catalysed by glutamate 5-kinase: proB (CXR34_09995).
* L-Ornithine <=> L-Glutamate 5-semialdehyde. L-Ornithine + 2-Oxoglutarate <=> L-Glutamate 5-semialdehyde + L-Glutamate (R00667, EC 2.6.1.13). Catalysed by ornithine--oxo-acid transaminase: rocD (CXR34_02680).
* L-Arginine => L-Ornithine. L-Arginine + H2O <=> L-Ornithine + Urea (R00551, EC 3.5.3.1). Catalysed by arginase: CXR34_13305.
* 4-Guanidinobutanamide => 4-Guanidinobutanoate. 4-Guanidinobutanamide + H2O <=> 4-Guanidinobutanoate + Ammonia (R03180, EC 3.5.1.4). Catalysed by amidase: CXR34_01295.
* Agmatine => N-Carbamoylputrescine. Agmatine + H2O <=> N-Carbamoylputrescine + Ammonia (R01416, EC 3.5.3.12). Catalysed by agmatine deiminase: CXR34_02560.
* Creatinine <=> Creatine. Creatinine + H2O <=> Creatine (R01884, EC 3.5.2.10). Catalysed by creatinine amidohydrolase: CXR34_05860.
* Creatinine => N-Methylhydantoin. Creatinine + H2O <=> N-Methylhydantoin + Ammonia (R02922, EC 3.5.4.21). Catalysed by cytosine/creatinine deaminase: CXR34_05905.
* L-erythro-4-Hydroxyglutamate => (4R)-4-Hydroxy-2-oxoglutarate. L-erythro-4-Hydroxyglutamate + 2-Oxoglutarate <=> (4R)-4-Hydroxy-2-oxoglutarate + L-Glutamate (R05052, EC 2.6.1.1). Catalysed by aspartate aminotransferase: CXR34_04515.
* Peptide => L-Proline. Peptide + H2O <=> L-Proline + Peptide (R00135, EC 3.4.11.5). Catalysed by proline iminopeptidase: pip (CXR34_16255).

Modules complete in this genome:
* Proline biosynthesis, glutamate => proline (M00015)
